L-lysine biosynthesis via DAP pathway in Actinoplanes italicus

Class: Amino-acid biosynthesis. Proteins placed by automatic annotation (unreviewed entries).

Sub-pathway: (S)-tetrahydrodipicolinate from L-aspartate
Step 1 of 4: aspartate kinase (EC 2.7.2.4). Genes: CLV67_108110 (A0A2T0KAU4)
  L-aspartate + ATP = 4-phospho-L-aspartate + ADP [RHEA:23776]
Step 2 of 4: aspartate-semialdehyde dehydrogenase (EC 1.2.1.11). Genes: asd (CLV67_108109, A0A2T0KAX4), asd (CLV67_103306, A0A2T0KJ53)
  L-aspartate 4-semialdehyde + phosphate + NADP(+) = 4-phospho-L-aspartate + NADPH + H(+) [RHEA:24284]
Step 3 of 4: 4-hydroxy-tetrahydrodipicolinate synthase (EC 4.3.3.7). Genes: dapA (CLV67_106339, A0A2T0KE47)
  L-aspartate 4-semialdehyde + pyruvate = (2S,4S)-4-hydroxy-2,3,4,5-tetrahydrodipicolinate + H2O + H(+) [RHEA:34171]
Step 4 of 4: 4-hydroxy-tetrahydrodipicolinate reductase (EC 1.17.1.8). Genes: dapB (CLV67_106343, A0A2T0KE43)
  (S)-2,3,4,5-tetrahydrodipicolinate + NADP(+) + H2O = (2S,4S)-4-hydroxy-2,3,4,5-tetrahydrodipicolinate + NADPH + H(+) [RHEA:35331]
  (S)-2,3,4,5-tetrahydrodipicolinate + NAD(+) + H2O = (2S,4S)-4-hydroxy-2,3,4,5-tetrahydrodipicolinate + NADH + H(+) [RHEA:35323]

Sub-pathway: LL-2,6-diaminopimelate from (S)-tetrahydrodipicolinate (succinylase route)
Step 1 of 3: 2,3,4,5-tetrahydropyridine-2,6-dicarboxylate N-succinyltransferase (EC 2.3.1.117). Genes: dapD (CLV67_102382, A0A2T0KLU7)
  (S)-2,3,4,5-tetrahydrodipicolinate + succinyl-CoA + H2O = (S)-2-succinylamino-6-oxoheptanedioate + CoA [RHEA:17325]

Sub-pathway: DL-2,6-diaminopimelate from LL-2,6-diaminopimelate
Step 1 of 1: diaminopimelate epimerase (EC 5.1.1.7). Genes: dapF (CLV67_106300, A0A2T0KE19)
  (2S,6S)-2,6-diaminopimelate = meso-2,6-diaminopimelate [RHEA:15393]

Sub-pathway: L-lysine from DL-2,6-diaminopimelate
Step 1 of 1: diaminopimelate decarboxylase (EC 4.1.1.20). Genes: lysA (CLV67_102525, A0A2T0KM83)
  meso-2,6-diaminopimelate + H(+) = L-lysine + CO2 [RHEA:15101]
